L-lysine biosynthesis via AAA pathway in Cytospora schulzeri

Class: Amino-acid biosynthesis. Proteins placed by automatic annotation (unreviewed entries).

Sub-pathway: L-alpha-aminoadipate from 2-oxoglutarate
Step 1 of 5: homocitrate synthase (EC 2.3.3.14). Genes: VMCG_10281 (A0A423VAI6)
  acetyl-CoA + 2-oxoglutarate + H2O = (2R)-homocitrate + CoA + H(+) [RHEA:12929]
Step 3 of 5: homoaconitate hydratase (EC 4.2.1.36). Genes: VMCG_04572 (A0A423WRQ3)
  (2R,3S)-homoisocitrate = cis-homoaconitate + H2O [RHEA:15485]

Sub-pathway: L-lysine from L-alpha-aminoadipate (fungal route)
Step 1 of 3: L-2-aminoadipate reductase (EC 1.2.1.95); L-aminoadipate-semialdehyde dehydrogenase (EC 1.2.1.31). Genes: VMCG_00309 (A0A423X7Z5)
  (S)-2-amino-6-oxohexanoate + AMP + diphosphate + NADP(+) = L-2-aminoadipate + NADPH + ATP + H(+) [RHEA:46936]
  (S)-2-amino-6-oxohexanoate + NADP(+) + H2O = L-2-aminoadipate + NADPH + 2 H(+) [RHEA:12304]
  (S)-2-amino-6-oxohexanoate + NAD(+) + H2O = L-2-aminoadipate + NADH + 2 H(+) [RHEA:12308]
Step 3 of 3: saccharopine dehydrogenase (NAD(+), L-lysine-forming) (EC 1.5.1.7). Genes: VMCG_01421 (A0A423X658)
  L-saccharopine + NAD(+) + H2O = L-lysine + 2-oxoglutarate + NADH + H(+) [RHEA:12440]
